Organism: Rattus norvegicus (translated from human by orthology)

Regulation collected from pathway and interaction resources:
1. Phosphorylation at Thr467 by Pkn1 [SIGNOR; PMID 15378030]; Pak1 [SIGNOR; PMID 15378030]

Target: Pgm1
Identifier: P38652
Protein name: Phosphoglucomutase-1